# Steroid degradation - Cedecea lapagei
KEGG pathway clap00984
Organism: Cedecea lapagei (Prokaryotes > Bacteria > Enterobacteria > Cedecea)
Genes are placed on KEGG's reference pathway by orthology. The organism may not use every step.
Class: Metabolism > Xenobiotics biodegradation and metabolism

Reactions
- 3-[(3aS,4S,5R,7aS)-5-Hydroxy-7a-methyl-1-oxooctahydro-1H-inden-4-yl]-3-oxopropanoyl-CoA => Acetyl-CoA + (3aS,4S,5R,7aS)-5-Hydroxy-7a-methyl-1-oxooctahydro-1H-indene-4-carboxyl-CoA. 3-[(3aS,4S,5R,7aS)-5-Hydroxy-7a-methyl-1-oxooctahydro-1H-inden-4-yl]-3-oxopropanoyl-CoA + CoA <=> (3aS,4S,5R,7aS)-5-Hydroxy-7a-methyl-1-oxooctahydro-1H-indene-4-carboxyl-CoA + Acetyl-CoA (R13479, EC 2.3.1.16). Catalysed by acetyl-CoA acyltransferase: fadI (NCTC11466_01252), fadA (NCTC11466_04384).
- 9-Carboxy-6-methyl-3,7-dioxononanoyl-CoA => Acetyl-CoA + 7-Carboxy-4-methyl-5-oxoheptanoyl-CoA. 9-Carboxy-6-methyl-3,7-dioxononanoyl-CoA + CoA <=> 7-Carboxy-4-methyl-5-oxoheptanoyl-CoA + Acetyl-CoA (R13483, EC 2.3.1.16). Catalysed by acetyl-CoA acyltransferase: fadI, fadA.
- 3,24-Dioxocholest-4-en-26-oyl-CoA => Propanoyl-CoA + 3-Oxochol-4-en-24-oyl-CoA. 3,24-Dioxocholest-4-en-26-oyl-CoA + CoA <=> 3-Oxochol-4-en-24-oyl-CoA + Propanoyl-CoA (R13467, EC 2.3.1.16). Catalysed by acetyl-CoA acyltransferase: fadI, fadA.
- 3,22-Dioxochol-4-en-24-oyl-CoA => Acetyl-CoA + 3-Oxopregnene-20-carboxyl-CoA. 3,22-Dioxochol-4-en-24-oyl-CoA + CoA <=> 3-Oxopregnene-20-carboxyl-CoA + Acetyl-CoA (R13471, EC 2.3.1.16). Catalysed by acetyl-CoA acyltransferase: fadI, fadA.
